Glycolysis in Psychromicrobium silvestre

Class: Carbohydrate degradation. Proteins placed by automatic annotation (unreviewed entries).

Sub-pathway: D-glyceraldehyde 3-phosphate and glycerone phosphate from D-glucose
Step 2 of 4: glucose-6-phosphate isomerase (EC 5.3.1.9). Genes: pgi (FHU41_000405, A0A7Y9LRC9)
  alpha-D-glucose 6-phosphate = beta-D-fructose 6-phosphate [RHEA:11816]
Step 3 of 4: 6-phosphofructokinase (EC 2.7.1.11). Genes: pfkA (FHU41_001536, A0A7Y9S717)
  beta-D-fructose 6-phosphate + ATP = beta-D-fructose 1,6-bisphosphate + ADP + H(+) [RHEA:16109]
Step 4 of 4: fructose-bisphosphate aldolase (EC 4.1.2.13). Genes: FHU41_002426 (A0A7Y9LV74), FHU41_001702 (A0A7Y9S8K9)
  beta-D-fructose 1,6-bisphosphate = D-glyceraldehyde 3-phosphate + dihydroxyacetone phosphate [RHEA:14729]

Sub-pathway: D-glyceraldehyde 3-phosphate from glycerone phosphate
Step 1 of 1: triose-phosphate isomerase (EC 5.3.1.1). Genes: tpiA (FHU41_000395, A0A7Y9S417)
  D-glyceraldehyde 3-phosphate = dihydroxyacetone phosphate [RHEA:18585]

Sub-pathway: pyruvate from D-glyceraldehyde 3-phosphate
Step 2 of 5: phosphoglycerate kinase (EC 2.7.2.3). Genes: pgk (FHU41_000386, A0A7Y9LRB3)
  (2R)-3-phosphoglycerate + ATP = (2R)-3-phospho-glyceroyl phosphate + ADP [RHEA:14801]
Step 3 of 5: phosphoglycerate mutase (2,3-diphosphoglycerate-dependent) (EC 5.4.2.11); phosphoglycerate mutase (2,3-diphosphoglycerate-independent) (EC 5.4.2.12). Genes: gpmA (FHU41_002517, A0A7Y9LVA1)
  (2R)-2-phosphoglycerate = (2R)-3-phosphoglycerate [RHEA:15901]
Step 4 of 5: phosphopyruvate hydratase (EC 4.2.1.11). Genes: eno (FHU41_002743, A0A7Y9LVR1)
  (2R)-2-phosphoglycerate = phosphoenolpyruvate + H2O [RHEA:10164]
Step 5 of 5: pyruvate kinase (EC 2.7.1.40). Genes: FHU41_000343 (A0A7Y9LR91)
  pyruvate + ATP = phosphoenolpyruvate + ADP + H(+) [RHEA:18157]
